# Homologous recombination - Caldimicrobium thiodismutans
KEGG pathway cthi03440
Organism: Caldimicrobium thiodismutans (Prokaryotes > Bacteria > Thermodesulfobacteriota > Caldimicrobium)
The steps and any description are KEGG's general ones. This genome's genes are matched to them by orthology.
Class: Genetic Information Processing > Replication and repair

Homologous recombination (HR) is essential for the accurate repair of DNA double-strand breaks (DSBs), potentially lethal lesions. HR takes place in the late S-G2 phase of the cell cycle and involves the generation of a single-stranded region of DNA, followed by strand invasion, formation of a Holliday junction, DNA synthesis using the intact strand as a template, branch migration and resolution. It is investigated that RecA/Rad51 family proteins play a central role. The breast cancer susceptibility protein Brca2 and the RecQ helicase BLM (Bloom syndrome mutated) are tumor suppressors that maintain genome integrity, at least in part, through HR.

[Genes]
- THC_1569: single-stranded-DNA-specific exonuclease RecJ [K07462; EC 3.1.-.-]
- THC_0969: single-stranded DNA-binding protein [K03111]
- THC_1082: hypothetical protein [K03584]
- THC_1488: recombinase RecR [K06187]
- THC_0282: recombinase RecA [K03553]
- THC_1783: DNA polymerase I [K02335; EC 2.7.7.7]
- THC_0522: hypothetical protein [K03550]
- THC_1524: Holliday junction DNA helicase RuvB [K03551; EC 5.6.2.4]
- THC_0523: Holliday junction resolvase [K01159; EC 3.1.21.10]
- THC_0332: ATP-dependent DNA helicase RecG [K03655; EC 5.6.2.4]
- THC_0905: DNA polymerase III subunit alpha [K02337; EC 2.7.7.7]
- THC_1444: DNA polymerase III subunit beta [K02338; EC 2.7.7.7]
- THC_1490: DNA polymerase III subunit gamma/tau, partial [K02343; EC 2.7.7.7]
- THC_1660: hypothetical protein, partial [K02341; EC 2.7.7.7]
- THC_0844: primosomal protein N' [K04066; EC 5.6.2.4]
